# Pinene, camphor and geraniol degradation - Streptomyces rutgersensis
KEGG pathway srug00907
Organism: Streptomyces rutgersensis (Prokaryotes > Bacteria > Actinomycetota > Streptomyces)
Genes are placed on KEGG's reference pathway by orthology. The organism may not use every step.
Class: Metabolism > Metabolism of terpenoids and polyketides

## Reactions
* 3-Hydroxy-3-(4-methylpent-3-en-1-yl)glutaryl-CoA => 7-Methyl-3-oxo-6-octenoyl-CoA. 3-Hydroxy-3-(4-methylpent-3-en-1-yl)glutaryl-CoA <=> 7-Methyl-3-oxo-6-octenoyl-CoA + Acetate (R08090, EC 4.1.3.4). Catalysed by hydroxymethylglutaryl-CoA lyase: F0345_08900.
* 7-Methyl-3-oxo-6-octenoyl-CoA => 5-Methylhex-4-enoyl-CoA. 7-Methyl-3-oxo-6-octenoyl-CoA + CoA <=> 5-Methylhex-4-enoyl-CoA + Acetyl-CoA (R08091, EC 2.3.1.16). Catalysed by acetyl-CoA acyltransferase: F0345_00640, F0345_00780, F0345_23880.
* (2E)-5-Methylhexa-2,4-dienoyl-CoA => 3-Hydroxy-5-methylhex-4-enoyl-CoA. (2E)-5-Methylhexa-2,4-dienoyl-CoA + H2O <=> 3-Hydroxy-5-methylhex-4-enoyl-CoA (R08093, EC 4.2.1.17). Catalysed by enoyl-CoA hydratase: F0345_21205; 3-hydroxyacyl-CoA dehydrogenase / enoyl-CoA hydratase / 3-hydroxybutyryl-CoA epimerase: F0345_25690.
* 3-Hydroxy-5-methylhex-4-enoyl-CoA => 5-Methyl-3-oxo-4-hexenoyl-CoA. 3-Hydroxy-5-methylhex-4-enoyl-CoA + NAD+ <=> 5-Methyl-3-oxo-4-hexenoyl-CoA + NADH + H+ (R08094, EC 1.1.1.35). Catalysed by 3-hydroxyacyl-CoA dehydrogenase / enoyl-CoA hydratase / 3-hydroxybutyryl-CoA epimerase: F0345_25690.
* 5-Methyl-3-oxo-4-hexenoyl-CoA => 3-Methylcrotonyl-CoA. 5-Methyl-3-oxo-4-hexenoyl-CoA + CoA <=> 3-Methylcrotonyl-CoA + Acetyl-CoA (R08095, EC 2.3.1.16). Catalysed by acetyl-CoA acyltransferase: F0345_00640, F0345_00780, F0345_23880.
* cis-2-Methyl-5-isopropylhexa-2,5-dienoyl-CoA => 3-Hydroxy-2,6-dimethyl-5-methylene-heptanoyl-CoA. cis-2-Methyl-5-isopropylhexa-2,5-dienoyl-CoA + H2O <=> 3-Hydroxy-2,6-dimethyl-5-methylene-heptanoyl-CoA (R06411, EC 4.2.1.17). Catalysed by enoyl-CoA hydratase: F0345_21205; 3-hydroxyacyl-CoA dehydrogenase / enoyl-CoA hydratase / 3-hydroxybutyryl-CoA epimerase: F0345_25690.
* trans-2-Methyl-5-isopropylhexa-2,5-dienoyl-CoA => 3-Hydroxy-2,6-dimethyl-5-methylene-heptanoyl-CoA. trans-2-Methyl-5-isopropylhexa-2,5-dienoyl-CoA + H2O <=> 3-Hydroxy-2,6-dimethyl-5-methylene-heptanoyl-CoA (R06412, EC 4.2.1.17). Catalysed by enoyl-CoA hydratase: F0345_21205; 3-hydroxyacyl-CoA dehydrogenase / enoyl-CoA hydratase / 3-hydroxybutyryl-CoA epimerase: F0345_25690.
